Threonine and Lysine Metabolism in Pseudarthrobacter sulfonivorans Ar51
Subsystem of EMBL GEMs Pseudarthrobacter sulfonivorans Ar51, a genome-scale metabolic model of Pseudarthrobacter sulfonivorans Ar51. It holds 13 reactions and 19 genes.
The model file names no subsystems; reactions are grouped by the subsystem or pathway that their identifiers have in BiGG, VMH, KEGG or MetaCyc, so a group may be only a fragment of its pathway.

1. Aspartate kinase (ASPK), EC 2.7.2.4
   L-Aspartate + ATP <-> 4-Phospho-L-aspartate + ADP  (cytosol)
   Genes: WP_058930163.1

2. Aspartate-semialdehyde dehydrogenase (ASAD), EC 1.2.1.11
   L-Aspartate 4-semialdehyde + NADP+ + Phosphate <-> 4-Phospho-L-aspartate + H+ + NADPH  (cytosol)
   Genes: WP_058931682.1

3. L-allo-threonine dehydrogenase (ATHRDHr), EC 1.1.1.381
   L-Allo-threonine + NADP+ <-> L-2-Amino-3-oxobutanoate + H+ + NADPH  (cytosol)
   Genes: WP_058931104.1 or WP_058932206.1

4. Homoserine dehydrogenase (NADPH) (HSDy), EC 1.1.1.3
   L-Homoserine + NADP+ <-> L-Aspartate 4-semialdehyde + H+ + NADPH  (cytosol)
   Genes: WP_058932001.1

5. Dihydrodipicolinate synthase (DHDPS)
   L-Aspartate 4-semialdehyde + Pyruvate -> 2,3-Dihydrodipicolinate + H+ + 2 H2O  (cytosol)
   Genes: WP_058929475.1 or WP_058930448.1

6. Dihydrodipicolinate reductase (NADPH) (DHDPRy), EC 1.3.1.26
   2,3-Dihydrodipicolinate + H+ + NADPH -> NADP+ + 2,3,4,5-Tetrahydrodipicolinate  (cytosol)
   Genes: WP_058929480.1

7. Tetrahydrodipicolinate succinylase (THDPS), EC 2.3.1.117
   H2O + Succinyl-CoA + 2,3,4,5-Tetrahydrodipicolinate -> CoA + N-Succinyl-2-L-amino-6-oxoheptanedioate  (cytosol)
   Genes: WP_058931849.1

8. Succinyldiaminopimelate transaminase (SDPTA), EC 2.6.1.17
   2-Oxoglutarate + N-Succinyl-LL-2,6-diaminoheptanedioate <-> L-Glutamate + N-Succinyl-2-L-amino-6-oxoheptanedioate  (cytosol)
   Genes: WP_058931843.1 or WP_058932101.1

9. Homoserine kinase (HSK), EC 2.7.1.39
   ATP + L-Homoserine -> ADP + H+ + O-Phospho-L-homoserine  (cytosol)
   Genes: WP_058932002.1

10. Threonine synthase (THRS), EC 4.2.3.1
   H2O + O-Phospho-L-homoserine -> Phosphate + L-Threonine  (cytosol)
   Genes: WP_056349448.1 or WP_058930538.1

11. Succinyl-diaminopimelate desuccinylase (SDPDS), EC 3.5.1.18
   H2O + N-Succinyl-LL-2,6-diaminoheptanedioate -> LL-2,6-Diaminoheptanedioate + Succinate  (cytosol)
   Genes: WP_058931850.1 or WP_058932433.1 or WP_058932478.1

12. Diaminopimelate epimerase (DAPE), EC 5.1.1.7
   LL-2,6-Diaminoheptanedioate <-> Meso-2,6-Diaminoheptanedioate  (cytosol)
   Genes: WP_058929468.1

13. Diaminopimelate decarboxylase (DAPDC), EC 4.1.1.20
   Meso-2,6-Diaminoheptanedioate + H+ -> CO2 + L-Lysine  (cytosol)
   Genes: WP_058933051.1

Genes: WP_058931682.1, WP_058930163.1, WP_058931104.1, WP_058932206.1, WP_058933051.1, WP_058929468.1, WP_058929480.1, WP_058929475.1, WP_058930448.1, WP_058932001.1, WP_058932002.1, WP_058931850.1, WP_058932433.1, WP_058932478.1, WP_058931843.1, WP_058932101.1, WP_058931849.1, WP_056349448.1, WP_058930538.1